Gut microbiome atlas model msp_1405: Fructose and mannose metabolism
Organism: unclassified Lachnospiraceae (metagenomic species pangenome msp_1405)
7 reactions.
The model file names no subsystems; reactions are grouped by the subsystem or pathway that their identifiers have in BiGG, VMH, KEGG or MetaCyc, so a group may be only a fragment of its pathway.

reaction | equation | compartment | EC | gene rule | PMID
L-Rhamnose ketol-isomerase | L-Rhamnose ⇌ L-Rhamnulose | cytosol | 5.3.1.14 | - | -
ATP:L-rhamnulose 1-phosphotransferase | ATP + L-Rhamnulose ⇌ ADP + L-Rhamnulose 1-phosphate | cytosol | 2.7.1.5 | - | -
D-Fructose 1-phosphate D-glyceraldehyde-3-phosphate-lyase | D-fructose-1-phosphate → Glycerone-phosphate + D-Glyceraldehyde | cytosol | 4.1.2.13 | - | -
L-Fuculose-1-phosphate lactaldehyde-lyase | L-Fuculose1-phosphate ⇌ Glycerone-phosphate + L-Lactaldehyde | cytosol | 4.1.2.17 | - | -
ATP:6-deoxy-L-galactose 1-phosphotransferase | ATP + L-Fucose ⇌ ADP + L-Fucose 1-phosphate | cytosol | 2.7.1.52 | - | -
L-Fucose ketol-isomerase | L-Fucose ⇌ L-Fuculose | cytosol | 5.3.1.25 | - | -
ATP:L-fuculose 1-phosphotransferase | ATP + L-Fuculose → ADP + L-Fuculose1-phosphate | cytosol | 2.7.1.51 | - | -